Lipid IV(A) biosynthesis in Acinetobacter beijerinckii CIP 110307

Class: Glycolipid biosynthesis. Proteins placed by automatic annotation (unreviewed entries).

Sub-pathway: lipid IV(A) from (3R)-3-hydroxytetradecanoyl-[acyl-carrier-protein] and UDP-N-acetyl-alpha-D-glucosamine
Step 1 of 6: acyl-[acyl-carrier-protein]--UDP-N-acetylglucosamine O-acyltransferase (EC 2.3.1.129). Genes: lpxA (F933_00901, N9FK65)
  a (3R)-hydroxyacyl-[ACP] + UDP-N-acetyl-alpha-D-glucosamine = a UDP-3-O-[(3R)-3-hydroxyacyl]-N-acetyl-alpha-D-glucosamine + holo-[ACP] [RHEA:67812]
Step 2 of 6: UDP-3-O-acyl-N-acetylglucosamine deacetylase (EC 3.5.1.108). Genes: lpxC (F933_01646, N9E9R3)
  a UDP-3-O-[(3R)-3-hydroxyacyl]-N-acetyl-alpha-D-glucosamine + H2O = a UDP-3-O-[(3R)-3-hydroxyacyl]-alpha-D-glucosamine + acetate [RHEA:67816]
Step 4 of 6: UDP-2,3-diacylglucosamine diphosphatase (EC 3.6.1.54). Genes: lpxH (F933_02871, N9FG71)
  UDP-2-N,3-O-bis[(3R)-3-hydroxytetradecanoyl]-alpha-D-glucosamine + H2O = 2-N,3-O-bis[(3R)-3-hydroxytetradecanoyl]-alpha-D-glucosaminyl 1-phosphate + UMP + 2 H(+) [RHEA:25213]
Step 6 of 6: tetraacyldisaccharide 4'-kinase (EC 2.7.1.130). Genes: lpxK (F933_00857, N9FRV2)
  a lipid A disaccharide + ATP = a lipid IVA + ADP + H(+) [RHEA:67840]
